A KEGG organism pathway
Organism: Anoxybacillus dikiliensis (Prokaryotes > Bacteria > Bacilli > Anoxybacillus)
Projected from a reference pathway through KEGG orthologs, so not all of it need apply to this organism.
Only part of this genome's gene assignments is listed here.

Reactions:
- NADP+ => NADPH. Isocitrate + NADP+ <=> 2-Oxoglutarate + CO2 + NADPH + H+ (R00267, EC 1.1.1.42). Catalysed by isocitrate dehydrogenase: icd (ACPF7I_11420).
- NADP+ => NADPH. 6-Phospho-D-gluconate + NADP+ <=> D-Ribulose 5-phosphate + CO2 + NADPH + H+ (R01528, EC 1.1.1.44). Catalysed by 6-phosphogluconate dehydrogenase: gndA (ACPF7I_09360).

This pathway is Glutathione metabolism - Anoxybacillus dikiliensis.
KEGG pathway anox00480
Class: Metabolism > Metabolism of other amino acids
